# Nutrient uptake > phosphorus assimilation > phosphate signalling

Organism: Punica granatum
Source: MapMan bin assignment (PLAZA 5.0)

Nutrient uptake > phosphorus assimilation > phosphate signalling > transcription factor (PHR1) (4):
- PGR004G1809
- PGR031G3277
- PGR142G2920
- PGR142G2963

Nutrient uptake > phosphorus assimilation > phosphate signalling > regulatory protein (SPX) (5):
PGR004G0609, PGR004G0872, PGR102G1306, PGR119G0740, PGR142G2987

Identifier: 25.3.1
Parent bin: Nutrient uptake > phosphorus assimilation
Child terms with annotated genes: Nutrient uptake > phosphorus assimilation > phosphate signalling > transcription factor (PHR1) (4); Nutrient uptake > phosphorus assimilation > phosphate signalling > regulatory protein (SPX) (5)
